One subsystem of EMBL GEMs Porphyromonas catoniae ATCC 51270, a genome-scale metabolic model of Porphyromonas catoniae ATCC 51270: 3 reactions and 1 gene.
The model file names no subsystems; reactions are grouped by the subsystem or pathway that their identifiers have in BiGG, VMH, KEGG or MetaCyc, so a group may be only a fragment of its pathway.

1. Mannase
   H2O + Mannotetraose → D-Mannose + Mannotriose (beta-1,4)  (cytosol)
   Genes: WP_044167897.1

2. Mannase
   H2O + Mannotriose (beta-1,4) → D-Mannose + Mannobiose (beta-1,4)  (cytosol)
   Genes: WP_044167897.1

3. Mannase
   H2O + Mannobiose (beta-1,4) → 2 D-Mannose  (cytosol)
   Genes: WP_044167897.1

Subsystem: Mannan Metabolism